MapMan bin: Vesicle trafficking > post-Golgi trafficking > target membrane fusion > membrane fusion complexes > Qb-type SNARE components > membrin-group component
Species: Pisum sativum
Database: MapMan bin assignment (PLAZA 5.0)
Identifier: 22.3.5.1.2.2
Parent bin: Vesicle trafficking > post-Golgi trafficking > target membrane fusion > membrane fusion complexes > Qb-type SNARE components

Genes assigned to this bin (2):
- Psat2g018160
- Psat5g209680
